Organism: Marchantia polymorpha
Source: MapMan bin assignment (PLAZA 5.0)

Genes assigned to this bin (1):
- Mapoly0056s0015

MapMan bin: Coenzyme metabolism > phylloquinone biosynthesis > salvage phytyl-diphosphate biosynthesis > phytyl-phosphate kinase (VTE6)
Identifier: 7.14.1.1
Parent bin: Coenzyme metabolism > phylloquinone biosynthesis > salvage phytyl-diphosphate biosynthesis
